Organism: Ananas comosus
Source: MapMan bin assignment (PLAZA 5.0)

Genes assigned to this bin (2):
- LOC109717198 (AP2-like ethylene-responsive transcription factor At1g16060)
- Aco009855

MapMan bin: External stimuli response > symbiont > arbuscule branching > RAM1-dependent transcription factor (WRI5)
Identifier: 26.10.2.2
Parent bin: External stimuli response > symbiont > arbuscule branching
